GMP biosynthesis via salvage pathway in Companilactobacillus halodurans

Class: Purine metabolism. Proteins placed by automatic annotation (unreviewed entries).

Sub-pathway: GMP from guanine
Step 1 of 1: hypoxanthine phosphoribosyltransferase (EC 2.4.2.8). Genes: hpt (FHL05_02265, A0A5P0ZUK8)
  GMP + diphosphate = guanine + 5-phospho-alpha-D-ribose 1-diphosphate [RHEA:25424]
  IMP + diphosphate = hypoxanthine + 5-phospho-alpha-D-ribose 1-diphosphate [RHEA:17973]
